# Various types of N-glycan biosynthesis - Mastomys coucha (southern multimammate mouse)
KEGG pathway mcoc00513
Organism: Mastomys coucha (southern multimammate mouse) (Eukaryotes > Animals > Mammals > Rodents)
Genes are placed on KEGG's reference pathway by orthology. The organism may not use every step.
Class: Metabolism > Glycan biosynthesis and metabolism

Reactions
- (Glc)3 (GlcNAc)2 (Man)9 (PP-Dol)1 + Protein asparagine => Dolichyl diphosphate + (Glc)3 (GlcNAc)2 (Man)9 (Asn)1. Protein asparagine + G00008 <=> Dolichyl diphosphate + G00009 (R05976, EC 2.4.99.18). Catalysed by dolichyl-diphosphooligosaccharide---protein glycosyltransferase subunit 4: 116072705, Ost4 (116079713); dolichyl-diphosphooligosaccharide---protein glycosyltransferase: Stt3a (116071916), Stt3b (116073583); dolichyl-diphosphooligosaccharide---protein glycosyltransferase subunit 1 (ribophorin I): Rpn1 (116099218); dolichyl-diphosphooligosaccharide---protein glycosyltransferase subunit 2 (ribophorin II): Rpn2 (116091286); dolichyl-diphosphooligosaccharide---protein glycosyltransferase subunit DAD1/OST2: Dad1 (116084297); dolichyl-diphosphooligosaccharide---protein glycosyltransferase subunit DDOST/WBP1: Ddost (116096900); dolichyl-diphosphooligosaccharide---protein glycosyltransferase subunit MAGT1/TUSC3: Tusc3 (116069174), Magt1 (116087979); oligosaccharyltransferase complex subunit OSTC: Ostc (116093787); transmembrane protein 258: Tmem258 (116103549); dolichyl-diphosphooligosaccharide--protein glycosyltransferase subunit KCP2: Krtcap2 (116093164).
- (GlcNAc)2 (Man)9 (Asn)1 => (GlcNAc)2 (Man)8 (Asn)1. H2O + G00011 <=> D-Mannose + G10694 (R06722, EC 3.2.1.209). Catalysed by endoplasmic reticulum Man9GlcNAc2 1,2-alpha-mannosidase: Man1b1 (116089811).
- (GlcNAc)2 (Man)8 (Asn)1 => (GlcNAc)2 (Man)5 (Asn)1. G10694 + 3 H2O <=> G00012 + 3 D-Mannose (R12479, EC 3.2.1.113). Catalysed by mannosyl-oligosaccharide alpha-1,2-mannosidase: Man1a1 (116075084), Man1a2 (116093501), Man1c1 (116096817).
- (GlcNAc)2 (Man)5 (Asn)1 => (GlcNAc)3 (Man)5 (Asn)1. UDP-N-acetyl-D-glucosamine + G00012 <=> UDP + G00013 (R05983, EC 2.4.1.101). Catalysed by alpha-1,3-mannosyl-glycoprotein beta-1,2-N-acetylglucosaminyltransferase: Mgat1 (116077261).
- (GlcNAc)3 (Man)5 (Asn)1 => (GlcNAc)3 (Man)3 (Asn)1. G00013 + 2 H2O <=> G00014 + 2 alpha-D-Mannose (R05984, EC 3.2.1.114). Catalysed by alpha-mannosidase II: Man2a1 (116088842), Man2a2 (116102462).
- (GlcNAc)3 (Man)3 (Asn)1 => (GlcNAc)4 (Man)3 (Asn)1. UDP-N-acetyl-D-glucosamine + G00014 <=> UDP + G00015 (R05985, EC 2.4.1.143). Catalysed by alpha-1,6-mannosyl-glycoprotein beta-1,2-N-acetylglucosaminyltransferase: Mgat2 (116080309).
- (GlcNAc)4 (Man)3 (Asn)1 => Core fucose. GDP-L-fucose + G00015 <=> GDP + Core fucose (R05988, EC 2.4.1.68). Catalysed by glycoprotein 6-alpha-L-fucosyltransferase: Fut8 (116080471).
- Core fucose => (Gal)2 (GlcNAc)4 (LFuc)1 (Man)3 (Asn)1. 2 UDP-D-galactose + Core fucose <=> 2 UDP + G00017 (R05989, EC 2.4.1.38). Catalysed by beta-1,4-galactosyltransferase 1: B4galt1 (116095826); beta-1,4-galactosyltransferase 2: B4galt2 (116096507); beta-1,4-galactosyltransferase 3: B4galt3 (116103395).
- (GlcNAc)3 (Man)3 (Asn)1 => (GlcNAc)3 (LFuc)1 (Man)3 (Asn)1. GDP-L-fucose + G00014 <=> GDP + G10770 (R09319, EC 2.4.1.68). Catalysed by glycoprotein 6-alpha-L-fucosyltransferase: Fut8.
- (Gal)1 (GlcNAc)3 (LFuc)1 (Man)3 (Asn)1 => (Gal)1 (GlcNAc)2 (LFuc)1 (Man)3 (Asn)1. G13057 + H2O <=> N-Acetyl-D-glucosamine + G13058 (R09323, EC 3.2.1.52). Catalysed by hexosaminidase: Hexd (116079155).
- UDP-N-acetyl-D-glucosamine + N-Acetyl-D-glucosaminyldiphosphodolichol <=> UDP + N,N'-Chitobiosyldiphosphodolichol (R05970, EC 2.4.1.141). Catalysed by beta-1,4-N-acetylglucosaminyltransferase: 116077661, Alg13 (116089321); beta-1,4-N-acetylglucosaminyltransferase: Alg14 (116093703).
- GDP-D-mannose + N,N'-Chitobiosyldiphosphodolichol <=> GDP + G00003 (R05972, EC 2.4.1.142). Catalysed by beta-1,4-mannosyltransferase: Alg1 (116084554).
- GDP-D-mannose + G00003 <=> GDP + G00004 (R05973, EC 2.4.1.132). Catalysed by alpha-1,3/alpha-1,6-mannosyltransferase: Alg2 (116095984).
- UDP-N-acetyl-D-glucosamine + G00015 <=> UDP + G00020 (R05987, EC 2.4.1.145). Catalysed by alpha-1,3-mannosylglycoprotein beta-1,4-N-acetylglucosaminyltransferase A/B: Mgat4d (116069672), Mgat4b (116078226), Mgat4a (116088317).
- G00005 + GDP-D-mannose <=> G10526 + GDP (R06127, EC 2.4.1.131). Catalysed by alpha-1,2-mannosyltransferase: Alg11 (116068996).
- G10526 + GDP-D-mannose <=> G00006 + GDP (R06128, EC 2.4.1.131). Catalysed by alpha-1,2-mannosyltransferase: Alg11.
- GDP-D-mannose + G00004 <=> GDP + G00005 (R06238, EC 2.4.1.257). Catalysed by alpha-1,3/alpha-1,6-mannosyltransferase: Alg2.
- Dolichyl phosphate D-mannose + G00006 <=> Dolichyl phosphate + G10595 (R06258, EC 2.4.1.258). Catalysed by alpha-1,3-mannosyltransferase: Alg3 (116085725).
- Dolichyl phosphate D-mannose + G10596 <=> Dolichyl phosphate + G10597 (R06260, EC 2.4.1.260). Catalysed by alpha-1,6-mannosyltransferase: Alg12 (116077624).
- Dolichyl phosphate D-mannose + G10597 <=> Dolichyl phosphate + G00007 (R06261, EC 2.4.1.261). Catalysed by alpha-1,2-mannosyltransferase: Alg9 (116073881).

Interactions and regulation (reference wiring, genes placed by orthology)
- Key: -> activation, -| inhibition, => induced expression, =| repressed expression, --- binding, -+- dissociation, ..> indirect effect, -/- lost interaction, ... state change.
- Man1b1 is linked to Man1a1/Man1a2/Man1c1 (relation type not given)
- Man1a1/Man1a2/Man1c1 is linked to Mgat1 (relation type not given)
- Mgat1 is linked to Man2a1/Man2a2 (relation type not given)
- Man2a1/Man2a2 is linked to Mgat2 (relation type not given)

Other genes on the map
- Hexa (116072512): beta-hexosaminidase subunit alpha [K12373; EC 3.2.1.52]
- Mgat4c (116075661): alpha-1,3-mannosyl-glycoprotein 4-beta-N-acetylglucosaminyltransferase C isoform X1 [K13748; EC 2.4.1.201, 2.4.1.145]
- Hexb (116083371): beta-hexosaminidase subunit beta [K12373; EC 3.2.1.52]
- Chst9 (116086872): carbohydrate sulfotransferase 9 [K09673; EC 2.8.2.-]
- St3gal3 (116096515): CMP-N-acetylneuraminate-beta-1,4-galactoside alpha-2,3-sialyltransferase isoform X1 [K00781; EC 2.4.3.6]
- B4galnt3 (116099504): beta-1,4-N-acetylgalactosaminyltransferase 3 isoform X1 [K09656; EC 2.4.1.244]
- Chst8 (116102022): carbohydrate sulfotransferase 8 isoform X1 [K09672; EC 2.8.2.-]
- B4galnt4 (116103201): N-acetyl-beta-glucosaminyl-glycoprotein 4-beta-N-acetylgalactosaminyltransferase 1 isoform X1 [K09657; EC 2.4.1.244]

Compounds on the reference map, across all species
(GlcNAc)2 (Man)9 (Asn)1; (GlcNAc)2 (Man)5 (Asn)1; (GlcNAc)3 (Man)5 (Asn)1; (GlcNAc)3 (Man)3 (Asn)1; (GlcNAc)4 (Man)3 (Asn)1; Core fucose; (Gal)2 (GlcNAc)4 (LFuc)1 (Man)3 (Asn)1; (GlcNAc)4 (Man)3 (Xyl)1 (Asn)1; (GlcNAc)2 (Man)9 (Asn)1; (GlcNAc)3 (LFuc)2 (Man)3; (GlcNAc)2 (LFuc)1 (Man)3 (Xyl)1 (Asn)1; (GlcNAc)2 (Man)8 (Asn)1; (Gal)2 (GlcNAc)4 (LFuc)1 (Man)3 (Neu5Ac)2 (Asn)1; (GlcNAc)3 (LFuc)1 (Man)3 (Asn)1; (GlcNAc)2 (Man)10 (Asn)1; (GlcNAc)2 (LFuc)2 (Man)3 (Asn)1; (GalNAc)2 (GlcNAc)4 (LFuc)1 (Man)3 (Asn)1; (GlcNAc)2 (Man)13 (Asn)1; (GalNAc)2 (GlcNAc)4 (LFuc)1 (Man)3 (S)2 (Asn)1; (Gal)2 (GlcNAc)4 (LFuc)3 (Man)3 (Xyl)1 (Asn)1; (GlcNAc)2 (Man)15 (Asn)1; (GlcNAc)2 (Man)15 (Asn)1; (GlcNAc)2 (Man)19 (Asn)1; (GlcNAc)2 (Man)23 (Asn)1; (GlcNAc)2 (Man)24 (P)1 (Asn)1; (GlcNAc)2 (Man)31 (P)1 (Asn)1; (Gal)2 (GlcNAc)4 (LFuc)1 (Man)3 (Xyl)1 (Asn)1; (GlcNAc)4 (LFuc)1 (Man)3 (Xyl)1 (Asn)1; (Gal)1 (GlcNAc)3 (LFuc)1 (Man)3 (Asn)1; (Gal)1 (GlcNAc)2 (LFuc)1 (Man)3 (Asn)1; (Gal)1 (GlcNAc)2 (LFuc)2 (Man)3 (Asn)1

Modules complete in this genome
- N-glycosylation by oligosaccharyltransferase (M00072)

Related pathways
- N-Glycan biosynthesis
